Pathway: Acarbose and validamycin biosynthesis - Haloterrigena salifodinae
KEGG pathway hsal00525
Organism: Haloterrigena salifodinae (Prokaryotes > Archaea > Methanobacteriota > Haloterrigena)
The steps and any description are KEGG's general ones. This genome's genes are matched to them by orthology.
Class: Metabolism > Biosynthesis of other secondary metabolites

Reactions:
- D-Glucose 1-phosphate => dTDP-glucose. dTTP + D-Glucose 1-phosphate <=> Diphosphate + dTDP-glucose (R02328, EC 2.7.7.24). Catalysed by glucose-1-phosphate thymidylyltransferase: JMJ58_01955, JMJ58_02520, JMJ58_02545, JMJ58_13710; UDP-N-acetylglucosamine diphosphorylase / glucose-1-phosphate thymidylyltransferase / UDP-N-acetylgalactosamine diphosphorylase / glucosamine-1-phosphate N-acetyltransferase / galactosamine-1-phosphate N-acetyltransferase: JMJ58_02645, JMJ58_21810.
- dTDP-glucose => dTDP-4-oxo-6-deoxy-D-glucose. dTDP-glucose <=> dTDP-4-oxo-6-deoxy-D-glucose + H2O (R06513, EC 4.2.1.46). Catalysed by dTDP-glucose 4,6-dehydratase: rfbB (JMJ58_02535).
